ecModel (Yeast-Species-GEMs, ec_Tetrapisispora_blattae_GEM): Exchange and demand reactions
Organism: Henningerozyma blattae
486 reactions.

Boundary reactions, extracellular, leaves the system: (1->3)-beta-D-glucan; (R)-carnitine; (R)-lactate; (R)-mevalonate; (R)-pantothenate; (R,R)-2,3-butanediol; (S)-3-methyl-2-oxopentanoate; (S)-lactate; (S)-malate; 1-(sn-glycero-3-phospho)-1D-myo-inositol; 1-acylglycerophosphocholine; 2'-deoxyadenosine; 2'-deoxyguanosine; 2'-deoxyinosine; 2'-deoxyuridine; 2-isopropylmalate; 2-methylbutanal; 2-methylbutanol; 2-methylbutyl acetate; 2-oxoglutarate; 2-phenylethanol; 3-methylbutanal; 4-aminobenzoate; 5-aminolevulinate; 5-formyltetrahydrofolic acid; 7,8-diaminononanoate; 8-amino-7-oxononanoate; 9H-xanthine; acetaldehyde; acetate; adenine; adenosine 3',5'-bismonophosphate; adenosine; allantoate; allantoin; trehalose; alpha-D-glucosamine 6-phosphate; ammonium; biotin; carbon dioxide; choline; citrate; cytidine; cytosine; D-arabinose; D-fructose; D-galactose; D-galacturonate; D-glucitol; D-mannose; D-ribose; D-xylose; decanoate; deoxycytidine; dTTP; episterol; ergosterol; ethanol; ethanolamine; ethyl acetate; fecosterol; FMN; folate; formate; fumarate; gamma-aminobutyrate; glutathione disulfide; glutathione; glycerol; L-glycine; glycolaldehyde; glyoxylate; guanine; guanosine; H+; hexadecanal; hypoxanthine; indol-3-ylacetaldehyde; inosine; iron(2+); isoamyl acetate; isoamylol; isobutanol; isobutyl acetate; isobutyraldehyde; L-alanine; L-arabinitol; L-arabinose; L-arginine; L-asparagine; L-aspartate; L-cysteine; L-glucitol; L-glutamate; L-glutamine; L-histidine; L-homoserine; L-isoleucine; L-leucine; L-lysine; L-methionine; L-phenylalanine; L-proline; L-serine; L-sorbose; L-threonine; L-tryptophan; L-tyrosine; L-valine; lanosterol; laurate; maltose; myo-inositol; N,N'-diformyldityrosine; nicotinate; NMN; octanoate; ornithine; oxaloacetate; palmitate; palmitoleate; pectin; phenethyl acetate; phenylacetaldehyde; phosphate; potassium; putrescine; pyridoxine; pyruvate; riboflavin; S-adenosyl-L-methionine; S-methyl-L-methionine; sn-glycero-3-phosphocholine; sodium; spermidine; spermine; stearate; succinate; sucrose; sulphate; sulphite; taurine; TDP; thiamine; TMP; thymidine; tryptophol; uracil; urea; uridine.
Boundary reactions, extracellular, leaves the system: H2O; xanthosine; xylitol; zymosterol; 14-demethyllanosterol; ergosta-5,7,22,24(28)-tetraen-3beta-ol; butyrate; hexanoate; oleate; myristate; raffinose; melibiose; cysteamine; methanol; Ala-Gly; 3-oxalomalate(3-); 6-O-alpha-D-glucopyranosyl-D-fructofuranose; 5-dehydro-D-gluconate; D-tagatose; turanose; D-glucose 6-phosphate; alpha-maltotriose; D-glucose 1-phosphate; methyl alpha-D-glucopyranoside; D-Glucosamine; glycerone; Ala-Gln; Ala-Leu; Gly-Gln; Ala-His; Gly-Asn; Ala-Glu; Gly-Met; Ala-Asp; Gly-Glu; Ala-Thr; Met-Ala; L-citrulline; 2-aminobutanoate; choline phosphate; glycerol 1-phosphate; 2-phospho-D-glyceric acid; GMP; 3-phospho-serine; O-phosphonatooxy-D-serine(2-); diphosphate; triphosphate; phosphoenolpyruvate; N(omega)-phospho-L-arginine; carbamoyl phosphate; O-phosphoethanolamine; cysteamine S-phosphate; guanosine 2'-monophosphate; glycerol 2-phosphate(2-); 3'-GMP; 2-phosphoglycolate; 6-phospho-D-gluconate; D-mannose 6-phosphate; 2',3'-cyclic GMP; O(4)-phospho-L-tyrosine; O-phospho-L-threonine; 3-phosphonato-D-glycerate(3-); adenosine 2'-phosphate; 3'-AMP; 2',3'-cyclic AMP; D-mannose 1-phosphate; AMP; N(alpha)-acetyl-L-methionine; L-Methionine S-oxide; 3-sulfino-L-alanine; N-acetyl-L-cysteine; L-cysteate; 2-hydroxyethane-1-sulfonate; acetoacetate; N-acetyl-L-glutamate; UMP; CMP; thymidine 5'-monophosphate; thymidine 3'-monophosphate; cytidine 2'-phosphate; uridine 2'-phosphate; 3'-UMP; 2',3'-cyclic CMP; 2',3'-cyclic UMP; chloride; Cu2(+); Mn(2+); Zn(2+); Mg(2+); Ca(2+).
Boundary reactions, extracellular, closed by default: D-glucose; oxygen; (1->3)-beta-D-glucan; (R)-carnitine; (R)-lactate; (R)-mevalonate; (R)-pantothenate; (R,R)-2,3-butanediol; (S)-3-methyl-2-oxopentanoate; (S)-lactate; (S)-malate; 1-(sn-glycero-3-phospho)-1D-myo-inositol; 1-acylglycerophosphocholine; 2'-deoxyadenosine; 2'-deoxyguanosine; 2'-deoxyinosine; 2'-deoxyuridine; 2-isopropylmalate; 2-methylbutanal; 2-methylbutanol; 2-methylbutyl acetate; 2-oxoglutarate; 2-phenylethanol; 3-methylbutanal; 4-aminobenzoate; 5-aminolevulinate; 5-formyltetrahydrofolic acid; 7,8-diaminononanoate; 8-amino-7-oxononanoate; 9H-xanthine; acetaldehyde; acetate; adenine; adenosine 3',5'-bismonophosphate; adenosine; allantoate; allantoin; trehalose; alpha-D-glucosamine 6-phosphate; biotin; carbon dioxide; choline; citrate; cytidine; cytosine; D-arabinose; D-fructose; D-galactose; D-galacturonate; D-glucitol; D-mannose; D-ribose; D-xylose; decanoate; deoxycytidine; dTTP; episterol; ergosterol; ethanol; ethanolamine; ethyl acetate; fecosterol; FMN; folate; formate; fumarate; gamma-aminobutyrate; glutathione disulfide; glutathione; glycerol; L-glycine; glycolaldehyde; glyoxylate; guanine; guanosine; hexadecanal; hypoxanthine; indol-3-ylacetaldehyde; inosine; isoamyl acetate; isoamylol; isobutanol; isobutyl acetate; isobutyraldehyde; L-alanine; L-arabinitol; L-arabinose; L-arginine; L-asparagine; L-aspartate; L-cysteine; L-glucitol; L-glutamate; L-glutamine; L-histidine; L-homoserine; L-isoleucine; L-leucine; L-lysine; L-methionine; L-phenylalanine; L-proline; L-serine; L-sorbose; L-threonine; L-tryptophan; L-tyrosine; L-valine; lanosterol; laurate; maltose; myo-inositol; N,N'-diformyldityrosine; nicotinate; NMN; octanoate; ornithine; oxaloacetate; palmitate; palmitoleate; pectin; phenethyl acetate; phenylacetaldehyde; putrescine; pyridoxine; pyruvate; riboflavin; S-adenosyl-L-methionine; S-methyl-L-methionine; sn-glycero-3-phosphocholine; spermidine; spermine; stearate; succinate; sucrose; sulphite; taurine; TDP; thiamine; TMP; thymidine; tryptophol; uracil; urea; uridine; xanthosine; xylitol; zymosterol; 14-demethyllanosterol; ergosta-5,7,22,24(28)-tetraen-3beta-ol.
Boundary reactions, extracellular, closed by default: butyrate; hexanoate; oleate; myristate; raffinose; melibiose; cysteamine; methanol; Ala-Gly; 3-oxalomalate(3-); 6-O-alpha-D-glucopyranosyl-D-fructofuranose; 5-dehydro-D-gluconate; D-tagatose; turanose; D-glucose 6-phosphate; alpha-maltotriose; D-glucose 1-phosphate; methyl alpha-D-glucopyranoside; D-Glucosamine; glycerone; Ala-Gln; Ala-Leu; Gly-Gln; Ala-His; Gly-Asn; Ala-Glu; Gly-Met; Ala-Asp; Gly-Glu; Ala-Thr; Met-Ala; L-citrulline; 2-aminobutanoate; choline phosphate; glycerol 1-phosphate; 2-phospho-D-glyceric acid; GMP; 3-phospho-serine; O-phosphonatooxy-D-serine(2-); diphosphate; triphosphate; phosphoenolpyruvate; N(omega)-phospho-L-arginine; carbamoyl phosphate; O-phosphoethanolamine; cysteamine S-phosphate; guanosine 2'-monophosphate; glycerol 2-phosphate(2-); 3'-GMP; 2-phosphoglycolate; 6-phospho-D-gluconate; D-mannose 6-phosphate; 2',3'-cyclic GMP; O(4)-phospho-L-tyrosine; O-phospho-L-threonine; 3-phosphonato-D-glycerate(3-); adenosine 2'-phosphate; 3'-AMP; 2',3'-cyclic AMP; D-mannose 1-phosphate; AMP; N(alpha)-acetyl-L-methionine; L-Methionine S-oxide; 3-sulfino-L-alanine; N-acetyl-L-cysteine; L-cysteate; 2-hydroxyethane-1-sulfonate; acetoacetate; N-acetyl-L-glutamate; UMP; CMP; thymidine 5'-monophosphate; thymidine 3'-monophosphate; cytidine 2'-phosphate; uridine 2'-phosphate; 3'-UMP; 2',3'-cyclic CMP; 2',3'-cyclic UMP.
Boundary reactions, cytoplasm, leaves the system: biomass.
Boundary reactions, extracellular, enters the system: ammonium; D-glucose; H+; iron(2+); oxygen; phosphate; potassium; sodium; sulphate; H2O; chloride; Cu2(+); Mn(2+); Zn(2+); Mg(2+); Ca(2+).
Boundary reactions, cytoplasm, closed by default: biomass.